L-tryptophan biosynthesis in Kribbella sindirgiensis

Class: Amino-acid biosynthesis. Proteins placed by automatic annotation (unreviewed entries).

Sub-pathway: L-tryptophan from chorismate
Step 1 of 5: anthranilate synthase (EC 4.1.3.27). Genes: trpE (E0H50_26925, A0A4R0IEK8)
  chorismate + L-glutamine = anthranilate + pyruvate + L-glutamate + H(+) [RHEA:21732]
Step 2 of 5: anthranilate phosphoribosyltransferase (EC 2.4.2.18). Genes: trpD (E0H50_15835, A0A4R0IL00), trpD (E0H50_04430, A0A4R0JA95)
  N-(5-phospho-beta-D-ribosyl)anthranilate + diphosphate = 5-phospho-alpha-D-ribose 1-diphosphate + anthranilate [RHEA:11768]
Step 4 of 5: indole-3-glycerol-phosphate synthase (EC 4.1.1.48). Genes: trpC (E0H50_26940, A0A4R0IBR5)
  1-(2-carboxyphenylamino)-1-deoxy-D-ribulose 5-phosphate + H(+) = (1S,2R)-1-C-(indol-3-yl)glycerol 3-phosphate + CO2 + H2O [RHEA:23476]
Step 5 of 5: tryptophan synthase (EC 4.2.1.20). Genes: trpB (E0H50_26945, A0A4R0I8J6), trpB (E0H50_10295, A0A4R0IUV0), trpA (E0H50_26950, A0A4V2M2S4)
  (1S,2R)-1-C-(indol-3-yl)glycerol 3-phosphate + L-serine = D-glyceraldehyde 3-phosphate + L-tryptophan + H2O [RHEA:10532]
